Exchange and demand reactions in Coraliomargarita sp. CAG:312 (metagenomic species pangenome msp_0503)
Subsystem of Gut microbiome atlas model msp_0503, a genome-scale metabolic model of Coraliomargarita sp. CAG:312 (metagenomic species pangenome msp_0503). It holds 145 reactions.

Boundary reactions, boundary, both ways: Cl-; Cu2+; Mg; Ca2+; H2O; H2; Fe2+; fe3; L-Alanine; L-Arginine; L-Asparagine; L-Aspartate; L-Cysteine; L-Glutamate; L-Glutamine; L-Histidine; L-Isoleucine; L-Leucine; L-Lysine; L-Methionine; L-Phenylalanine; L-Threonine; L-Tryptophan; L-Tyrosine; L-Valine; Glycine; L-Proline; Mn2+; Co2+; Folate; H+; Zn2+; L-Serine.
Boundary reactions, boundary, closed by default: Sulfate; NH3; O2; H2S; Allantoin; Amylotriose; BIOT; Cytidine; Cytosine; D-Alanine; Deoxyguanosine; Deoxyinosine; Deoxyuridine; D-Serine; GLUM; Glycerol; GSH; Guanine; Homocysteine; L-Inositol; Ornithine; PPi; XAN; (R)-3-Hydroxybutanoate; 5'-Deoxyadenosine; Calomide; Carnosine; Cbl; Citrate; Cys-Gly; Dulcose; Glycolaldehyde; Maltohexaose; Methanol; N-Acetyl-D-glucosamine; PM; Putrescine; Salicin; Sorbitol; Spermidine; Taurine; Thiamin; TRHL; Ursin; Oxidized glutathione; Adenine; Nicotinamide; 4-Hydroxybenzoate; D-Glutamate; Nitrate; N-Acetyl-D-mannosamine; Siroheme; Lanosterol; Menaquinone 7; 2-Demethylmenaquinone 8; Menaquinone 8; Ubiquinone-8; ABEE; Neu5Ac; Nicotinamide ribonucleotide; L-Fucose; Arabinan; Amylose; Linoleate; Melitose; H2O2; NO; Sulfite; N2.
Boundary reactions, boundary, leaves the system: Biomass; D-Lactate; Ethanol; Formate; Propionate; CO2; Acetate; Succinate; Acetaldehyde; Choline; Acetoacetate; Formaldehyde; Fumarate; indol; Arachidonate; Isovaleric acid.
Boundary reactions, boundary, enters the system: Phosphate; D-Glucose; Adenosine; AMP; D-Ribose; Heme; HYXN; Inosine; LACT; L-Arabinose; Maltose; Niacin; Pyridoxal; Riboflavin; Sucrose; Thymidine; Thyminose; Uracil; Uridine; D-Arabinose; PAN; D-Fructose; D-Mannose; L-Rhamnose; beta D-Galactose; Starch; Melibiose.